Pyrimidine salvage in Sediminicola YIK13

Genome GCF_001430825.1 (Bacteroidota); 8 of 11 orthologous groups present.

- Cdd, Cytidine deaminase (COG0295; EC 3.5.4.5): SB49_RS09050 (WP_062055851.1, 161 aa)
- Upp, Uracil phosphoribosyltransferase (COG0035; EC 2.4.2.9): SB49_RS02975 (WP_062053705.1, 217 aa)
- PyrR, Uracil phosphoribosyltransferase (COG2065; EC 2.4.2.9): SB49_RS01505 (WP_062053197.1, 165 aa), SB49_RS01925 (WP_062053340.1, 179 aa)
- Udk, Uridine kinase (COG0572; EC 2.7.1.48): SB49_RS06515 (WP_062054968.1, 202 aa)
- NrdB, Ribonucleotide reductase beta subunit (COG0208; EC 1.17.4.1): SB49_RS11290 (WP_062056651.1, 328 aa)
- NrdA, Ribonucleotide reductase alpha subunit (COG0209; EC 1.17.4.1): SB49_RS08195 (WP_062055566.1, 573 aa), SB49_RS11285 (WP_062056649.1, 827 aa)
- Tdk, Thymidine kinase (COG1435; EC 2.7.1.21): SB49_RS12545 (WP_062057099.1, 215 aa)
- Udp, Uridine phosphorylase (COG2820; EC 2.4.2.3): SB49_RS03715 (WP_062053970.1, 289 aa)
Not found in this genome: SsnA (COG0402), DeoA (COG0213), URH1 (COG1957)
